Organism: Homo sapiens
Modification: phosphorylation
Evidence: text mining, prediction, high-throughput screens or automatic expansion of pathway diagrams; not curated as such by hand; the effect may be indirect

Proteins and sites reported downstream:
1. MTOR: Ser2481 [REACH; PMID 33788967]

Upstream protein: METTL3
Protein name: N(6)-adenosine-methyltransferase catalytic subunit METTL3